# Secondary metabolism > phenolics > flavonoid biosynthesis > flavonol glycosides > flavonol 3-O-glycosyltransferase

Organism: Brassica napus
Source: MapMan bin assignment (PLAZA 5.0)

Genes assigned to this bin (13):
A01p04300 A01p04310 A01p04320 A03p45450 A07p05260 A08p17070 A08p17080 C01p04700 C01p04710 C01p04720 C03p56410 C03p86000 C07p08380

Identifier: 9.2.2.7.1
Parent bin: Secondary metabolism > phenolics > flavonoid biosynthesis > flavonol glycosides
